A KEGG organism pathway
Organism: Streptococcus urinalis (Prokaryotes > Bacteria > Bacilli > Streptococcus)
The steps and any description are KEGG's general ones. This genome's genes are matched to them by orthology.

## Reaction sequence 1
1) D-Glucose 1-phosphate => dTDP-glucose. dTTP + D-Glucose 1-phosphate <=> Diphosphate + dTDP-glucose (R02328, EC 2.7.7.24). Catalysed by glucose-1-phosphate thymidylyltransferase: rmlA (NCTC13766_01378).
2) dTDP-glucose => dTDP-4-oxo-6-deoxy-D-glucose. dTDP-glucose <=> dTDP-4-oxo-6-deoxy-D-glucose + H2O (R06513, EC 4.2.1.46). Catalysed by dTDP-glucose 4,6-dehydratase: rmlB (NCTC13766_01376).
3) dTDP-4-oxo-6-deoxy-D-glucose <=> dTDP-4-dehydro-beta-L-rhamnose (R06514, EC 5.1.3.13). Catalysed by dTDP-4-dehydrorhamnose 3,5-epimerase: rfbC (NCTC13766_00992), rmlC (NCTC13766_01377).
4) dTDP-4-dehydro-beta-L-rhamnose => dTDP-L-rhamnose. dTDP-L-rhamnose + NADP+ <=> dTDP-4-dehydro-beta-L-rhamnose + NADPH + H+ (R02777, EC 1.1.1.133). Catalysed by dTDP-4-dehydrorhamnose reductase: strL (NCTC13766_01404).

## Further reactions
D-Glucose 1-phosphate <=> UDP-glucose. UTP + D-Glucose 1-phosphate <=> Diphosphate + UDP-glucose (R00289, EC 2.7.7.9). Catalysed by UTP--glucose-1-phosphate uridylyltransferase: gtaB (NCTC13766_00136).
N-Acetyl-alpha-D-glucosamine 1-phosphate => UDP-N-acetyl-alpha-D-glucosamine. UTP + N-Acetyl-alpha-D-glucosamine 1-phosphate <=> Diphosphate + UDP-N-acetyl-alpha-D-glucosamine (R00416, EC 2.7.7.23). Catalysed by bifunctional UDP-N-acetylglucosamine pyrophosphorylase / glucosamine-1-phosphate N-acetyltransferase: glmU (NCTC13766_01658).

## Other genes on the map
gmuF (NCTC13766_01765): mannose-6-phosphate isomerase [K01809; EC 5.3.1.8]
pgcA_1 (NCTC13766_00724): phosphomannomutase [K01840; EC 5.4.2.8]

Name of this pathway: O-Antigen nucleotide sugar biosynthesis - Streptococcus urinalis
KEGG pathway surn00541
Class: Metabolism > Glycan biosynthesis and metabolism

## Modules complete in this genome
dTDP-L-Rha biosynthesis, Glc-1P => dTDP-L-Rha (M00793)
